Organism: Corynebacterium resistens DSM 45100. Proteins placed by automatic annotation (unreviewed entries).

Member: glycine hydroxymethyltransferase (EC 2.1.2.1). Genes: glyA (CRES_1602, F8E084)
  (6R)-5,10-methylene-5,6,7,8-tetrahydrofolate + glycine + H2O = (6S)-5,6,7,8-tetrahydrofolate + L-serine [RHEA:15481]
Member: methylenetetrahydrofolate reductase (NADH) (EC 1.5.1.54); methylenetetrahydrofolate reductase [NAD(P)H] (EC 1.5.1.20). Genes: metF (CRES_0780, F8DZZ7)
  (6S)-5-methyl-5,6,7,8-tetrahydrofolate + NAD(+) = (6R)-5,10-methylene-5,6,7,8-tetrahydrofolate + NADH + H(+) [RHEA:19821]
Member: formate--tetrahydrofolate ligase (EC 6.3.4.3). Genes: fhs (CRES_0979, F8E1R8)
  (6S)-5,6,7,8-tetrahydrofolate + formate + ATP = (6R)-10-formyltetrahydrofolate + ADP + phosphate [RHEA:20221]
Member: methenyltetrahydrofolate cyclohydrolase (EC 3.5.4.9); methylenetetrahydrofolate dehydrogenase (NADP(+)) (EC 1.5.1.5). Genes: folD (CRES_1789, F8E1I9)
  (6R)-5,10-methenyltetrahydrofolate + H2O = (6R)-10-formyltetrahydrofolate + H(+) [RHEA:23700]
  (6R)-5,10-methylene-5,6,7,8-tetrahydrofolate + NADP(+) = (6R)-5,10-methenyltetrahydrofolate + NADPH [RHEA:22812]

Pathway: tetrahydrofolate interconversion (one-carbon metabolism) in Corynebacterium resistens DSM 45100.
